Malonyl-CoA biosynthesis in Streptomyces ipomoeae 91-03

Class: Lipid metabolism. Proteins placed by automatic annotation (unreviewed entries).

Sub-pathway: malonyl-CoA from acetyl-CoA
Step 1 of 1: acetyl-CoA carboxytransferase (EC 2.1.3.15). Genes: STRIP9103_02843 (L1L3N0)
  N(6)-carboxybiotinyl-L-lysyl-[protein] + acetyl-CoA = N(6)-biotinyl-L-lysyl-[protein] + malonyl-CoA [RHEA:54728]
